Pathway: Protein export - Pseudodesulfovibrio cashew
KEGG pathway psel03060
Organism: Pseudodesulfovibrio cashew (Prokaryotes > Bacteria > Thermodesulfobacteriota > Pseudodesulfovibrio)
The steps and any description are KEGG's general ones. This genome's genes are matched to them by orthology.
Class: Genetic Information Processing > Folding, sorting and degradation

Genes:
secY (GM415_11795): preprotein translocase subunit SecY [K03076]
secE (GM415_11635): preprotein translocase subunit SecE [K03073]
secG (GM415_14070): preprotein translocase subunit SecG [K03075]
secD (GM415_13935): protein translocase subunit SecD [K03072]
secF (GM415_13940): protein translocase subunit SecF [K03074]
yajC (GM415_13930): preprotein translocase subunit YajC [K03210]
yidC (GM415_00995): membrane protein insertase YidC [K03217]
secA (GM415_07325): preprotein translocase subunit SecA [K03070; EC 7.4.2.8]
GM415_08025: signal recognition particle protein [K03106; EC 3.6.5.4]
ffs (GM415_10810): signal recognition particle sRNA small type [K01983]
ftsY (GM415_15150): signal recognition particle-docking protein FtsY [K03110]
GM415_00385: TRC40/GET3/ArsA family transport-energizing ATPase [K01551; EC 7.3.2.7, 7.3.-.-]
tatA (GM415_14575): twin-arginine translocase TatA/TatE family subunit [K03116]
tatB (GM415_16790): twin-arginine translocase subunit TatB [K03117]
tatC (GM415_16785): twin-arginine translocase subunit TatC [K03118]
lepB (GM415_08405): signal peptidase I [K03100; EC 3.4.21.89]
lepB (GM415_10505): signal peptidase I [K03100; EC 3.4.21.89]
lspA (GM415_14200): signal peptidase II [K03101; EC 3.4.23.36]
